Pathway: Other glycan degradation - Promethearchaeum syntrophicum
KEGG pathway psyt00511
Organism: Promethearchaeum syntrophicum (Prokaryotes > Archaea > Promethearchaeota > Promethearchaeum)
The steps and any description are KEGG's general ones. This genome's genes are matched to them by orthology.
Class: Metabolism > Glycan biosynthesis and metabolism

Genes
- DSAG12_00871: cryptic beta-D-galactosidase subunit alpha [K01190; EC 3.2.1.23]
- DSAG12_01258: beta-D-glucuronidase [K01190; EC 3.2.1.23]
- DSAG12_02539: hypothetical protein [K01191; EC 3.2.1.24]
- DSAG12_02581: alpha-mannosidase [K01191; EC 3.2.1.24]
- DSAG12_03347: alpha-mannosidase [K01191; EC 3.2.1.24]
